MapMan bin: Secondary metabolism > terpenoids > methylerythritol phosphate (MEP) pathway > 1-deoxy-d-xylulose 5-phosphate import
Species: Avicennia marina
Database: MapMan bin assignment (PLAZA 5.0)
Identifier: 9.1.2.1
Parent bin: Secondary metabolism > terpenoids > methylerythritol phosphate (MEP) pathway
Child terms with annotated genes: Secondary metabolism > terpenoids > methylerythritol phosphate (MEP) pathway > 1-deoxy-d-xylulose 5-phosphate import > D-xylulose kinase (2); Secondary metabolism > terpenoids > methylerythritol phosphate (MEP) pathway > 1-deoxy-d-xylulose 5-phosphate import > D-xylulose 5-phosphate transporter (2)

Secondary metabolism > terpenoids > methylerythritol phosphate (MEP) pathway > 1-deoxy-d-xylulose 5-phosphate import > D-xylulose kinase (2):
- MSTRG.914
- MSTRG.915

Secondary metabolism > terpenoids > methylerythritol phosphate (MEP) pathway > 1-deoxy-d-xylulose 5-phosphate import > D-xylulose 5-phosphate transporter (2):
MSTRG.28115 MSTRG.4987
